Organism: Corynebacterium choanae. Proteins placed by automatic annotation (unreviewed entries).

Member: glucose-1-phosphate adenylyltransferase (EC 2.7.7.27). Genes: glgC (CCHOA_04260, A0A3G6J589)
  alpha-D-glucose 1-phosphate + ATP + H(+) = ADP-alpha-D-glucose + diphosphate [RHEA:12120]
Other members. Genes: glgB2 (CCHOA_04700, A0A3G6J8Y4)

Pathway: glycogen biosynthesis (glycan biosynthesis) in Corynebacterium choanae.
